A KEGG organism pathway
Organism: Archangium violaceum (Prokaryotes > Bacteria > Myxococcota > Archangium)
Projected from a reference pathway through KEGG orthologs, so not all of it need apply to this organism.

## Reaction sequence 1
Step 1: Acetyl-CoA + Oxaloacetate <=> Citrate. Citrate + CoA <=> Acetyl-CoA + H2O + Oxaloacetate (R00351, EC 2.3.3.1). Catalysed by citrate synthase: JQX13_18605, JQX13_30025, JQX13_39315.
Step 2: Citrate <=> Isocitrate. Citrate <=> cis-Aconitate + H2O (R01325, EC 4.2.1.3). Catalysed by aconitate hydratase A / 2-methylisocitrate dehydratase: acnA (JQX13_02385). Then: Isocitrate <=> cis-Aconitate + H2O (R01900, EC 4.2.1.3). Catalysed by aconitate hydratase A / 2-methylisocitrate dehydratase: acnA. Alternatively: Citrate <=> Isocitrate (R01324, EC 4.2.1.3). Catalysed by aconitate hydratase A / 2-methylisocitrate dehydratase: acnA.
Step 3: Isocitrate => 2-Oxoglutarate. Isocitrate + NADP+ <=> Oxalosuccinate + NADPH + H+ (R01899, EC 1.1.1.42). Catalysed by isocitrate dehydrogenase: icd (JQX13_39395). Then: Oxalosuccinate <=> 2-Oxoglutarate + CO2 (R00268, EC 1.1.1.42). Catalysed by isocitrate dehydrogenase: icd. Alternatively: Isocitrate + NADP+ <=> 2-Oxoglutarate + CO2 + NADPH + H+ (R00267, EC 1.1.1.42). Catalysed by isocitrate dehydrogenase: icd. Alternatively: Isocitrate + NAD+ <=> 2-Oxoglutarate + CO2 + NADH + H+ (R00709, EC 1.1.1.41). Catalysed by isocitrate dehydrogenase (NAD+): JQX13_04600.
Step 4: 2-Oxoglutarate + Enzyme N6-(lipoyl)lysine => [Dihydrolipoyllysine-residue succinyltransferase] S-succinyldihydrolipoyllysine. 2-Oxoglutarate + Thiamin diphosphate <=> 3-Carboxy-1-hydroxypropyl-ThPP + CO2 (R00621, EC 1.2.4.2). Catalysed by 2-oxoglutarate dehydrogenase E1 component: JQX13_03360. Then: 3-Carboxy-1-hydroxypropyl-ThPP + Enzyme N6-(lipoyl)lysine <=> [Dihydrolipoyllysine-residue succinyltransferase] S-succinyldihydrolipoyllysine + Thiamin diphosphate (R03316, EC 1.2.4.2). Catalysed by 2-oxoglutarate dehydrogenase E1 component: JQX13_03360. Alternatively: 2-Oxoglutarate + Enzyme N6-(lipoyl)lysine <=> [Dihydrolipoyllysine-residue succinyltransferase] S-succinyldihydrolipoyllysine + CO2 (R01700, EC 1.2.4.2). Catalysed by 2-oxoglutarate dehydrogenase E1 component: JQX13_03360.
Step 5: [Dihydrolipoyllysine-residue succinyltransferase] S-succinyldihydrolipoyllysine <=> Succinyl-CoA + Enzyme N6-(dihydrolipoyl)lysine. Succinyl-CoA + Enzyme N6-(dihydrolipoyl)lysine <=> CoA + [Dihydrolipoyllysine-residue succinyltransferase] S-succinyldihydrolipoyllysine (R02570, EC 2.3.1.61). Catalysed by 2-oxoglutarate dehydrogenase E2 component (dihydrolipoamide succinyltransferase): odhB (JQX13_03365).
Step 6: Enzyme N6-(dihydrolipoyl)lysine <=> Enzyme N6-(lipoyl)lysine. Enzyme N6-(dihydrolipoyl)lysine + NAD+ <=> Enzyme N6-(lipoyl)lysine + NADH + H+ (R07618, EC 1.8.1.4). Catalysed by dihydrolipoyl dehydrogenase: lpdA (JQX13_44725).
Step 7: Succinyl-CoA <=> Succinate. ATP + Succinate + CoA <=> ADP + Orthophosphate + Succinyl-CoA (R00405, EC 6.2.1.5). Catalysed by succinyl-CoA synthetase alpha subunit: sucD (JQX13_39420); succinyl-CoA synthetase beta subunit: sucC (JQX13_39415).
Step 8: Succinate <=> Fumarate. Quinone + Succinate <=> Hydroquinone + Fumarate (R02164, EC 1.3.5.1). Catalysed by succinate dehydrogenase flavoprotein subunit: sdhA (JQX13_39405); succinate dehydrogenase iron-sulfur subunit: sdhB (JQX13_39410); succinate dehydrogenase cytochrome b subunit: JQX13_23685.
Step 9: Fumarate <=> (S)-Malate. (S)-Malate <=> Fumarate + H2O (R01082, EC 4.2.1.2). Catalysed by fumarate hydratase, class I: JQX13_18340; fumarate hydratase, class II: fumC (JQX13_05455).
Step 10: (S)-Malate <=> Oxaloacetate. (S)-Malate + NAD+ <=> Oxaloacetate + NADH + H+ (R00342, EC 1.1.1.37). Catalysed by malate dehydrogenase: mdh (JQX13_39400).

## Reaction sequence 2
Step 1: Pyruvate + Thiamin diphosphate => 2-(alpha-Hydroxyethyl)thiamine diphosphate. Pyruvate + Thiamin diphosphate <=> 2-(alpha-Hydroxyethyl)thiamine diphosphate + CO2 (R00014, EC 1.2.4.1). Catalysed by pyruvate dehydrogenase E1 component subunit alpha: pdhA (JQX13_49760); pyruvate dehydrogenase E1 component subunit beta: JQX13_49755.
Step 2: 2-(alpha-Hydroxyethyl)thiamine diphosphate + Enzyme N6-(lipoyl)lysine <=> [Dihydrolipoyllysine-residue acetyltransferase] S-acetyldihydrolipoyllysine + Thiamin diphosphate (R03270, EC 1.2.4.1). Catalysed by pyruvate dehydrogenase E1 component subunit alpha: pdhA; pyruvate dehydrogenase E1 component subunit beta: JQX13_49755.
Step 3: [Dihydrolipoyllysine-residue acetyltransferase] S-acetyldihydrolipoyllysine <=> Acetyl-CoA + Enzyme N6-(dihydrolipoyl)lysine. Acetyl-CoA + Enzyme N6-(dihydrolipoyl)lysine <=> CoA + [Dihydrolipoyllysine-residue acetyltransferase] S-acetyldihydrolipoyllysine (R02569, EC 2.3.1.12). Catalysed by pyruvate dehydrogenase E2 component (dihydrolipoyllysine-residue acetyltransferase): JQX13_44710, JQX13_49750.
* Alternative to steps 1-3: Pyruvate => Acetyl-CoA. Pyruvate + CoA + NAD+ <=> Acetyl-CoA + CO2 + NADH + H+ (R00209, EC 1.2.1.104). Catalysed by pyruvate dehydrogenase E1 component subunit alpha: pdhA; pyruvate dehydrogenase E1 component subunit beta: JQX13_49755; dihydrolipoyl dehydrogenase: lpdA; pyruvate dehydrogenase E2 component (dihydrolipoyllysine-residue acetyltransferase): JQX13_44710, JQX13_49750.
Step 4: Enzyme N6-(dihydrolipoyl)lysine <=> Enzyme N6-(lipoyl)lysine. Reaction R07618 (lpdA), as in step 6 of reaction sequence 1.

## Further reactions
* Oxaloacetate => Phosphoenolpyruvate. GTP + Oxaloacetate <=> GDP + Phosphoenolpyruvate + CO2 (R00431, EC 4.1.1.32). Catalysed by phosphoenolpyruvate carboxykinase (GTP): JQX13_25425.
* Oxaloacetate => Phosphoenolpyruvate. ITP + Oxaloacetate <=> IDP + Phosphoenolpyruvate + CO2 (R00726, EC 4.1.1.32). Catalysed by phosphoenolpyruvate carboxykinase (GTP): JQX13_25425.

This pathway is Citrate cycle (TCA cycle) - Archangium violaceum.
KEGG pathway avm00020
Class: Metabolism > Carbohydrate metabolism

The citrate cycle (TCA cycle, Krebs cycle) is an important aerobic pathway for the final steps of the oxidation of carbohydrates and fatty acids. The cycle starts with acetyl-CoA, the activated form of acetate, derived from glycolysis and pyruvate oxidation for carbohydrates and from beta oxidation of fatty acids. The two-carbon acetyl group in acetyl-CoA is transferred to the four-carbon compound of oxaloacetate to form the six-carbon compound of citrate. In a series of reactions two carbons in citrate are oxidized to CO2 and the reaction pathway supplies NADH for use in the oxidative phosphorylation and other metabolic processes. The pathway also supplies important precursor metabolites including 2-oxoglutarate. At the end of the cycle the remaining four-carbon part is transformed back to oxaloacetate. According to the genome sequence data, many organisms seem to lack genes for the full cycle, but contain genes for specific segments.

## Modules complete in this genome
* Citrate cycle, first carbon oxidation, oxaloacetate => 2-oxoglutarate (M00010)
* Citrate cycle, second carbon oxidation, 2-oxoglutarate => oxaloacetate (M00011)
* Citrate cycle (TCA cycle, Krebs cycle) (M00009)
* Pyruvate oxidation, pyruvate => acetyl-CoA (M00307)
